L-threonine biosynthesis in Desulfurivibrio alkaliphilus AHT 2

Class: Amino-acid biosynthesis. Proteins placed by automatic annotation (unreviewed entries).

Sub-pathway: L-threonine from L-aspartate
Step 1 of 5: aspartate kinase (EC 2.7.2.4). Genes: DaAHT2_0808 (D6Z1T7)
  L-aspartate + ATP = 4-phospho-L-aspartate + ADP [RHEA:23776]
Step 2 of 5: aspartate-semialdehyde dehydrogenase (EC 1.2.1.11). Genes: asd (DaAHT2_0544, D6Z0M1)
  L-aspartate 4-semialdehyde + phosphate + NADP(+) = 4-phospho-L-aspartate + NADPH + H(+) [RHEA:24284]
Step 3 of 5: homoserine dehydrogenase (EC 1.1.1.3). Genes: DaAHT2_0885 (D6Z214)
  L-homoserine + NADP(+) = L-aspartate 4-semialdehyde + NADPH + H(+) [RHEA:15761]
Step 5 of 5: threonine synthase (EC 4.2.3.1). Genes: DaAHT2_0642 (D6Z193)
  O-phospho-L-homoserine + H2O = L-threonine + phosphate [RHEA:10840]
